# Protein biosynthesis > organelle machinery > plastidial ribosome > small ribosomal subunit proteome > component psRPS5

Organism: Miscanthus sinensis
Source: MapMan bin assignment (PLAZA 5.0)

Genes assigned to this bin (2):
- Misin01G172600
- Misin02G163800

Identifier: 17.7.2.2.5
Parent bin: Protein biosynthesis > organelle machinery > plastidial ribosome > small ribosomal subunit proteome
